Pathway: Pyrimidine metabolism - Bilophila wadsworthia
KEGG pathway bws00240
Organism: Bilophila wadsworthia (Prokaryotes > Bacteria > Thermodesulfobacteriota > Bilophila)
Projected from a reference pathway through KEGG orthologs, so not all of it need apply to this organism.
Only part of this genome's gene assignments is listed here.
Class: Metabolism > Nucleotide metabolism

Reactions
L-Glutamine => Carbamoyl phosphate. 2 ATP + L-Glutamine + HCO3- + H2O <=> 2 ADP + Orthophosphate + L-Glutamate + Carbamoyl phosphate (R00575, EC 6.3.5.5). Catalysed by carbamoyl-phosphate synthase large subunit: WCP94_004359.
dTMP => dTDP. ATP + dTMP <=> ADP + dTDP (R02094, EC 2.7.4.9). Catalysed by dTMP kinase: WCP94_001875.
dUMP => dUDP. ATP + dUMP <=> ADP + dUDP (R02098, EC 2.7.4.9). Catalysed by dTMP kinase: WCP94_001875.
dTTP => dTMP. dTTP + H2O <=> dTMP + Diphosphate (R11323, EC 3.6.1.9). Catalysed by nucleoside triphosphate diphosphatase: WCP94_001419.
UTP => UMP. UTP + H2O <=> UMP + Diphosphate (R00662, EC 3.6.1.9). Catalysed by nucleoside triphosphate diphosphatase: WCP94_001419.
CTP => CMP. CTP + H2O <=> CMP + Diphosphate (R00515, EC 3.6.1.9). Catalysed by nucleoside triphosphate diphosphatase: WCP94_001419.
